One subsystem of Path2Models BMID000000141691, a genome-scale metabolic model of Rickettsia peacockii (strain Rustic): 11 reactions and 10 genes.
The model assigns no subsystems; reactions are grouped by the KEGG pathway of their KEGG reaction, so a group may be only a fragment of its pathway. Arrows are two-way because the pipeline did not curate directions.

1. Propanoyl-CoA:carbon-dioxide ligase (ADP-forming), EC 6.4.1.3
   H(+) + (S)-methylmalonyl-CoA(5-) + ADP + phosphate ⇌ ATP + bicarbonate + propionyl-CoA(4-)  (intracellular)
   Genes: RPR_07220 or RPR_07225

2. L-Isoleucine:oxygen oxidoreductase (deaminating), EC 1.4.3.2
   H2O + L-isoleucine zwitterion + dioxygen ⇌ NH4(+) + hydrogen peroxide + (S)-3-methyl-2-oxovalerate  (intracellular)
   Genes: RPR_05550

3. L-Isoleucine:2-oxoglutarate aminotransferase, EC 2.6.1.42, 2.6.1.67
   2-oxoglutarate + L-isoleucine zwitterion ⇌ (S)-3-methyl-2-oxovalerate + L-glutamate  (intracellular)
   Genes: RPR_05550

4. R07603, EC 1.2.4.4
   2 H(+) + (S)-3-methyl-2-oxovalerate + Thiamine diphosphate ⇌ CO(2) + 2-Methyl-1-hydroxybutyl-TPP  (intracellular)
   Genes: RPR_04940 or RPR_05390

5. R07604, EC 1.2.4.4
   H(+) + [Dihydrolipoyllysine-residue (2-methylpropanoyl)transferase] S-(2-methylbutanoyl)dihydrolipoyllysine + Thiamine diphosphate ⇌ 2-Methyl-1-hydroxybutyl-TPP + Enzyme N6-(lipoyl)lysine  (intracellular)
   Genes: RPR_04940 or RPR_05390

6. enzyme N6-(dihydrolipoyl)lysine:NAD+ oxidoreductase, EC 1.8.1.4
   H(+) + NADH(2-) + Enzyme N6-(lipoyl)lysine ⇌ dihydrolipoylprotein + NAD(+)  (intracellular)
   Genes: RPR_04940 or RPR_05390 or RPR_02085 or RPR_02090 or RPR_00115 or RPR_02215 or RPR_02220

7. (S)-2-methylbutanoyl-CoA:enzyme N6-(dihydrolipoyl)lysine S-(2-methylbutanoyl)transferase, EC 2.3.1.168
   dihydrolipoylprotein + 2-methylbutanoyl-CoA ⇌ CoA + [Dihydrolipoyllysine-residue (2-methylpropanoyl)transferase] S-(2-methylbutanoyl)dihydrolipoyllysine  (intracellular)
   Genes: RPR_04940 or RPR_05390

8. L-leucine:NAD+ oxidoreductase (deaminating), EC 1.4.1.9
   H(+) + NADH(2-) + NH4(+) + 4-methyl-2-oxopentanoate ⇌ L-leucine zwitterion + H2O + NAD(+)  (intracellular)
   Genes: RPR_05550

9. L-Leucine:2-oxoglutarate aminotransferase, EC 2.6.1.42, 2.6.1.6, 2.6.1.67
   4-methyl-2-oxopentanoate + L-glutamate ⇌ L-leucine zwitterion + 2-oxoglutarate  (intracellular)
   Genes: RPR_05550

10. L-Valine:2-oxoglutarate aminotransferase, EC 2.6.1.42, 2.6.1.6
   3-methyl-2-oxobutanoate + L-glutamate ⇌ L-valine zwitterion + 2-oxoglutarate  (intracellular)
   Genes: RPR_05550

11. L-Valine:NAD+ oxidoreductase(deaminating), EC 1.4.1.23, 1.4.1.9
   H(+) + NADH(2-) + NH4(+) + 3-methyl-2-oxobutanoate ⇌ L-valine zwitterion + H2O + NAD(+)  (intracellular)
   Genes: RPR_05550

Subsystem: Valine, leucine and isoleucine degradation